# RNA biosynthesis > RNA polymerase II-dependent transcription > transcription initiation > TATA box-binding protein (TBP) regulation > TBP-associated factor (MOT1)

Organism: Ananas comosus
Source: MapMan bin assignment (PLAZA 5.0)

Genes assigned to this bin (1):
- Aco011624

Identifier: 15.3.3.6.2
Parent bin: RNA biosynthesis > RNA polymerase II-dependent transcription > transcription initiation > TATA box-binding protein (TBP) regulation
